Lysine biosynthesis - Erwinia pyrifoliae DSM 12163
KEGG pathway epr00300
Organism: Erwinia pyrifoliae DSM 12163 (Prokaryotes > Bacteria > Enterobacteria > Erwinia)
Genes are placed on KEGG's reference pathway by orthology. The organism may not use every step.
Class: Metabolism > Amino acid metabolism

Lysine biosynthesis, succinyl-DAP pathway, aspartate => lysine (module M00016, complete in this genome)
(1) L-Aspartate => 4-Phospho-L-aspartate. ATP + L-Aspartate <=> ADP + 4-Phospho-L-aspartate (R00480, EC 2.7.2.4). Catalysed by aspartate kinase: lysC (EPYR_03591); bifunctional aspartokinase / homoserine dehydrogenase 1: thrA (EPYR_00726); bifunctional aspartokinase / homoserine dehydrogenase 2: metL (EPYR_00160).
(2) 4-Phospho-L-aspartate => L-Aspartate 4-semialdehyde. L-Aspartate 4-semialdehyde + Orthophosphate + NADP+ <=> 4-Phospho-L-aspartate + NADPH + H+ (R02291, EC 1.2.1.11). Catalysed by aspartate-semialdehyde dehydrogenase: asd (EPYR_03719).
(3) L-Aspartate 4-semialdehyde => (2S,4S)-4-Hydroxy-2,3,4,5-tetrahydrodipicolinate. L-Aspartate 4-semialdehyde + Pyruvate <=> (2S,4S)-4-Hydroxy-2,3,4,5-tetrahydrodipicolinate + H2O (R10147, EC 4.3.3.7). Catalysed by 4-hydroxy-tetrahydrodipicolinate synthase: dapA (EPYR_00422), dapA (EPYR_01164).
(4) (2S,4S)-4-Hydroxy-2,3,4,5-tetrahydrodipicolinate => 2,3,4,5-Tetrahydrodipicolinate. 2,3,4,5-Tetrahydrodipicolinate + NAD+ + H2O <=> (2S,4S)-4-Hydroxy-2,3,4,5-tetrahydrodipicolinate + NADH + H+ (R04198, EC 1.17.1.8). Catalysed by 4-hydroxy-tetrahydrodipicolinate reductase: dapB (EPYR_00746). Alternatively: 2,3,4,5-Tetrahydrodipicolinate + NADP+ + H2O <=> (2S,4S)-4-Hydroxy-2,3,4,5-tetrahydrodipicolinate + NADPH + H+ (R04199, EC 1.17.1.8). Catalysed by 4-hydroxy-tetrahydrodipicolinate reductase: dapB.
(5) 2,3,4,5-Tetrahydrodipicolinate => N-Succinyl-2-L-amino-6-oxoheptanedioate. Succinyl-CoA + 2,3,4,5-Tetrahydrodipicolinate + H2O <=> CoA + N-Succinyl-2-L-amino-6-oxoheptanedioate (R04365, EC 2.3.1.117). Catalysed by 2,3,4,5-tetrahydropyridine-2,6-dicarboxylate N-succinyltransferase: dapD (EPYR_00915).
(6) N-Succinyl-2-L-amino-6-oxoheptanedioate <=> N-Succinyl-LL-2,6-diaminoheptanedioate. N-Succinyl-LL-2,6-diaminoheptanedioate + 2-Oxoglutarate <=> N-Succinyl-2-L-amino-6-oxoheptanedioate + L-Glutamate (R04475, EC 2.6.1.17). Catalysed by acetylornithine/N-succinyldiaminopimelate aminotransferase: argD (EPYR_03661).
(7) N-Succinyl-LL-2,6-diaminoheptanedioate => LL-2,6-Diaminoheptanedioate. N-Succinyl-LL-2,6-diaminoheptanedioate + H2O <=> Succinate + LL-2,6-Diaminoheptanedioate (R02734, EC 3.5.1.18). Catalysed by succinyl-diaminopimelate desuccinylase: dapE (EPYR_01187).
(8) LL-2,6-Diaminoheptanedioate <=> meso-2,6-Diaminoheptanedioate (R02735, EC 5.1.1.7). Catalysed by diaminopimelate epimerase: dapF (EPYR_00213).
(9) meso-2,6-Diaminoheptanedioate => L-Lysine. meso-2,6-Diaminoheptanedioate <=> L-Lysine + CO2 (R00451, EC 4.1.1.20). Catalysed by diaminopimelate decarboxylase: lysA (EPYR_03159).

Further reactions
- meso-2,6-Diaminoheptanedioate => UDP-N-acetylmuramoyl-L-alanyl-gamma-D-glutamyl-meso-2,6-diaminopimelate. ATP + UDP-N-acetylmuramoyl-L-alanyl-D-glutamate + meso-2,6-Diaminoheptanedioate <=> ADP + Orthophosphate + UDP-N-acetylmuramoyl-L-alanyl-gamma-D-glutamyl-meso-2,6-diaminopimelate (R02788, EC 6.3.2.13). Catalysed by UDP-N-acetylmuramoyl-L-alanyl-D-glutamate--2,6-diaminopimelate ligase: murE (EPYR_00781).
- UDP-N-acetylmuramoyl-L-alanyl-gamma-D-glutamyl-meso-2,6-diaminopimelate => UDP-N-acetylmuramoyl-L-alanyl-D-glutamyl-6-carboxy-L-lysyl-D-alanyl-D-alanine. ATP + UDP-N-acetylmuramoyl-L-alanyl-gamma-D-glutamyl-meso-2,6-diaminopimelate + D-Alanyl-D-alanine <=> ADP + Orthophosphate + UDP-N-acetylmuramoyl-L-alanyl-D-glutamyl-6-carboxy-L-lysyl-D-alanyl-D-alanine (R04617, EC 6.3.2.10). Catalysed by UDP-N-acetylmuramoyl-tripeptide--D-alanyl-D-alanine ligase: murF (EPYR_00782).
- L-Homoserine <=> L-Aspartate 4-semialdehyde. L-Homoserine + NAD+ <=> L-Aspartate 4-semialdehyde + NADH + H+ (R01773, EC 1.1.1.3). Catalysed by bifunctional aspartokinase / homoserine dehydrogenase 1: thrA; bifunctional aspartokinase / homoserine dehydrogenase 2: metL.
- L-Homoserine <=> L-Aspartate 4-semialdehyde. L-Homoserine + NADP+ <=> L-Aspartate 4-semialdehyde + NADPH + H+ (R01775, EC 1.1.1.3). Catalysed by bifunctional aspartokinase / homoserine dehydrogenase 1: thrA; bifunctional aspartokinase / homoserine dehydrogenase 2: metL.

Modules complete in this genome
- Lysine biosynthesis, succinyl-DAP pathway, aspartate => lysine (M00016)
